One subsystem of KBase model GCF_000340795.1, a genome-scale metabolic model of Candidatus Kinetoplastidibacterium desouzai TCC079E: 9 reactions and 5 genes.
The model file names no subsystems; reactions are grouped by the subsystem or pathway that their identifiers have in BiGG, VMH, KEGG or MetaCyc, so a group may be only a fragment of its pathway.

1. D-ribulose 5-phosphate formate-lyase (L-3,4-dihydroxybutan-2-one 4-phosphate-forming), EC 4.1.99.12
   D-Ribulose5-phosphate -> Formate + H+ + 3-4-dihydroxy-2-butanone4-phosphate  (cytosol)
   Genes: CDSE_RS01475
   KEGG R07281

2. 5-amino-6-(D-ribitylamino)uracil butanedionetransferase, EC 2.5.1.78
   4--1-D-Ribitylamino-5-aminouracil + 3-4-dihydroxy-2-butanone4-phosphate <-> 2 H2O + Phosphate + H+ + 6-7-Dimethyl-8--1-D-ribityllumazine  (cytosol)
   Genes: CDSE_RS01480
   KEGG R04457

3. 6,7-Dimethyl-8-(1-D-ribityl)lumazine:6,7-dimethyl-8-(1-D-ribityl)lumazine 2,3-butanediyltransferase, EC 2.5.1.9
   H+ + 2 6-7-Dimethyl-8--1-D-ribityllumazine -> Riboflavin + 4--1-D-Ribitylamino-5-aminouracil  (cytosol)
   Genes: CDSE_RS03160
   KEGG R00066

4. ATP:riboflavin 5'-phosphotransferase, EC 2.7.1.26
   ATP + Riboflavin <-> ADP + FMN + H+  (cytosol)
   Genes: CDSE_RS01270
   KEGG R00549

5. ATP:FMN adenylyltransferase, EC 2.7.7.2
   ATP + FMN -> PPi + FAD  (cytosol)
   Genes: CDSE_RS01270
   KEGG R00161

6. GTP 7,8-8,9-dihydrolase (diphosphate-forming), EC 3.5.4.25
   3 H2O + GTP -> PPi + Formate + 3 H+ + 2,5-Diamino-6-(5'-phosphoribosylamino)-4-pyrimidineone  (cytosol)
   Genes: CDSE_RS01475
   KEGG R00425

7. 2,5-Diamino-6-hydroxy-4-(5-phosphoribosylamino)-pyrimidine 2-aminohydrolase, EC 3.5.4.26
   H2O + H+ + 2,5-Diamino-6-(5'-phosphoribosylamino)-4-pyrimidineone -> NH3 + 5-Amino-6--5-phosphoribosylaminouracil  (cytosol)
   Genes: CDSE_RS03165
   KEGG R03459

8. 5-amino-6-(5-phosphoribitylamino)uracil:NADP+ 1'-oxidoreductase, EC 1.1.1.193
   NADP + 5-Amino-6--5-phosphoribitylaminouracil <-> NADPH + H+ + 5-Amino-6--5-phosphoribosylaminouracil  (cytosol)
   Genes: CDSE_RS03165
   KEGG R03458

9. pyrimidine phosphatase, EC 3.1.3.-, 3.1.3.104
   H2O + 5-Amino-6--5-phosphoribitylaminouracil -> Phosphate + 4--1-D-Ribitylamino-5-aminouracil  (cytosol)
   KEGG R07280

Genes: CDSE_RS01475, CDSE_RS01270, CDSE_RS01480, CDSE_RS03160, CDSE_RS03165

Subsystem: Riboflavin metabolism